One carbon pool by folate - Niveispirillum cyanobacteriorum
KEGG pathway ncb00670
Organism: Niveispirillum cyanobacteriorum (Prokaryotes > Bacteria > Alphaproteobacteria > Niveispirillum)
The steps and any description are KEGG's general ones. This genome's genes are matched to them by orthology.
Class: Metabolism > Metabolism of cofactors and vitamins

Methionine degradation (module M00035, complete in this genome):
Step 1: L-Methionine => S-Adenosyl-L-methionine. Orthophosphate + Diphosphate + S-Adenosyl-L-methionine <=> ATP + L-Methionine + H2O (R00177, EC 2.5.1.6). Catalysed by S-adenosylmethionine synthetase: C0V82_08625.
Step 2: S-Adenosyl-L-methionine => S-Adenosyl-L-homocysteine. S-Adenosyl-L-methionine + DNA cytosine <=> S-Adenosyl-L-homocysteine + 5-Methylcytosine in DNA (R04858, EC 2.1.1.37). Catalysed by DNA (cytosine-5)-methyltransferase 1: C0V82_16340.
Step 3: S-Adenosyl-L-homocysteine => L-Homocysteine. S-Adenosyl-L-homocysteine + H2O <=> Adenosine + L-Homocysteine (R00192, EC 3.13.2.1). Catalysed by adenosylhomocysteinase: C0V82_14785.
Step 4: L-Serine + L-Homocysteine => L-Cystathionine. L-Serine + L-Homocysteine <=> L-Cystathionine + H2O (R01290, EC 4.2.1.22). Catalysed by cystathionine beta-synthase: C0V82_08245.

C1-unit interconversion, prokaryotes (module M00140, partly present):
Step 1: Tetrahydrofolate <=> 5,10-Methylenetetrahydrofolate. 5,10-Methylenetetrahydrofolate + Glycine + H2O <=> Tetrahydrofolate + L-Serine (R00945, EC 2.1.2.1). Catalysed by glycine hydroxymethyltransferase: glyA (C0V82_23540).
Step 2: 5,10-Methylenetetrahydrofolate <=> 5,10-Methenyltetrahydrofolate. 5,10-Methylenetetrahydrofolate + NADP+ <=> 5,10-Methenyltetrahydrofolate + NADPH (R01220, EC 1.5.1.5). Catalysed by methylenetetrahydrofolate dehydrogenase (NADP+) / methenyltetrahydrofolate cyclohydrolase: C0V82_11530.
Step 3: 5,10-Methenyltetrahydrofolate <=> 10-Formyltetrahydrofolate. 5,10-Methenyltetrahydrofolate + H2O <=> 10-Formyltetrahydrofolate + H+ (R01655, EC 3.5.4.9). Catalysed by methylenetetrahydrofolate dehydrogenase (NADP+) / methenyltetrahydrofolate cyclohydrolase: C0V82_11530.
Step 4: 10-Formyltetrahydrofolate <=> Tetrahydrofolate. Reaction R00943. No gene is listed for this step.

Further reactions:
- L-Cystathionine => L-Cysteine. L-Cystathionine + H2O <=> L-Cysteine + Ammonia + 2-Oxobutanoate (R01001, EC 4.4.1.1). Catalysed by cystathionine gamma-lyase: C0V82_08120.
- 5-Methyltetrahydrofolate <=> Tetrahydrofolate. 5-Methyltetrahydrofolate + L-Homocysteine <=> Tetrahydrofolate + L-Methionine (R00946, EC 2.1.1.13). Catalysed by 5-methyltetrahydrofolate--homocysteine methyltransferase: C0V82_01650, C0V82_01655.
- Tetrahydrofolate <=> 5,10-Methylenetetrahydrofolate. [Protein]-S8-aminomethyldihydrolipoyllysine + Tetrahydrofolate <=> Dihydrolipoylprotein + 5,10-Methylenetetrahydrofolate + Ammonia (R04125, EC 2.1.2.10). Catalysed by glycine cleavage system T protein (aminomethyltransferase): gcvT (C0V82_09415).
- 5,10-Methylenetetrahydrofolate <=> Dihydrofolate. dUMP + 5,10-Methylenetetrahydrofolate <=> Dihydrofolate + dTMP (R02101, EC 2.1.1.45). Catalysed by thymidylate synthase: thyA (C0V82_08215).
- Dihydrofolate <=> Tetrahydrofolate. Tetrahydrofolate + NAD+ <=> Dihydrofolate + NADH + H+ (R00936, EC 1.5.1.3). Catalysed by dihydrofolate reductase: C0V82_08220.
- Dihydrofolate <=> Tetrahydrofolate. Tetrahydrofolate + NADP+ <=> Dihydrofolate + NADPH + H+ (R00939, EC 1.5.1.3). Catalysed by dihydrofolate reductase: C0V82_08220.
- 5,10-Methylenetetrahydrofolate => 5-Methyltetrahydrofolate. 5-Methyltetrahydrofolate + NAD+ <=> 5,10-Methylenetetrahydrofolate + NADH + H+ (R07168, EC 1.5.1.54). Catalysed by methylenetetrahydrofolate reductase (NADH): C0V82_00530.
- 5,10-Methenyltetrahydrofolate => Folinic acid. Folinic acid <=> 5,10-Methenyltetrahydrofolate + H2O (R02300, EC 2.1.2.10). Catalysed by glycine cleavage system T protein (aminomethyltransferase): gcvT.
- Folinic acid => 5,10-Methenyltetrahydrofolate. ATP + Folinic acid + H+ <=> ADP + Orthophosphate + 5,10-Methenyltetrahydrofolate (R02301, EC 6.3.3.2). Catalysed by 5-formyltetrahydrofolate cyclo-ligase: C0V82_02570.
- 5,10-Methenyltetrahydrofolate => Tetrahydrofolate. 5'-Phosphoribosylglycinamide + 5,10-Methenyltetrahydrofolate + H2O <=> 5'-Phosphoribosyl-N-formylglycinamide + Tetrahydrofolate (R04326, EC 2.1.2.2). Catalysed by phosphoribosylglycinamide formyltransferase 1: C0V82_00725.
- 10-Formyltetrahydrofolate => Tetrahydrofolate. 10-Formyltetrahydrofolate + H2O <=> Formate + Tetrahydrofolate (R00944, EC 3.5.1.10). Catalysed by formyltetrahydrofolate deformylase: purU (C0V82_04995).
- 10-Formyltetrahydrofolate <=> Tetrahydrofolate. 10-Formyltetrahydrofolate + 5'-Phosphoribosylglycinamide <=> Tetrahydrofolate + 5'-Phosphoribosyl-N-formylglycinamide (R04325, EC 2.1.2.2). Catalysed by phosphoribosylglycinamide formyltransferase 1: C0V82_00725.
- 10-Formyltetrahydrofolate <=> Tetrahydrofolate. 10-Formyltetrahydrofolate + 1-(5'-Phosphoribosyl)-5-amino-4-imidazolecarboxamide <=> Tetrahydrofolate + 1-(5'-Phosphoribosyl)-5-formamido-4-imidazolecarboxamide (R04560, EC 2.1.2.3). Catalysed by phosphoribosylaminoimidazolecarboxamide formyltransferase / IMP cyclohydrolase: purH (C0V82_09110).
- Folate => Tetrahydrofolate. Tetrahydrofolate + 2 NAD+ <=> Folate + 2 NADH + 2 H+ (R00937, EC 1.5.1.3). Catalysed by dihydrofolate reductase: C0V82_08220.
- Folate => Tetrahydrofolate. Tetrahydrofolate + 2 NADP+ <=> Folate + 2 NADPH + 2 H+ (R00940, EC 1.5.1.3). Catalysed by dihydrofolate reductase: C0V82_08220.
- Folate <=> Dihydrofolate. Dihydrofolate + NAD+ <=> Folate + NADH + H+ (R02235, EC 1.5.1.3). Catalysed by dihydrofolate reductase: C0V82_08220.
- Folate <=> Dihydrofolate. Dihydrofolate + NADP+ <=> Folate + NADPH + H+ (R02236, EC 1.5.1.3). Catalysed by dihydrofolate reductase: C0V82_08220.

Other genes on the map:
- C0V82_09425: aminomethyl-transferring glycine dehydrogenase [K00282; EC 1.4.4.2]
- C0V82_09430: glycine dehydrogenase (aminomethyl-transferring) [K00283; EC 1.4.4.2]
- lpdA (C0V82_02665): dihydrolipoyl dehydrogenase [K00382; EC 1.8.1.4]
- C0V82_05020: dihydrolipoyl dehydrogenase [K00382; EC 1.8.1.4]
- gcvH (C0V82_09420): glycine cleavage system protein H [K02437]

Modules complete in this genome:
- Tetrahydrofolate biosynthesis, GTP => THF (M00126)
- Methionine degradation (M00035)
- Cysteine biosynthesis, homocysteine + serine => cysteine (M00338)
- Glycine cleavage system (M00621)
